N-acetylmuramate degradation in Roseateles puraquae

Class: Amino-sugar metabolism. Proteins placed by automatic annotation (unreviewed entries).

Member: N-acetylmuramic acid 6-phosphate etherase (EC 4.2.1.126). Genes: murQ (CDO81_08105, A0A254NGY5)
  N-acetyl-D-muramate 6-phosphate + H2O = N-acetyl-D-glucosamine 6-phosphate + (R)-lactate [RHEA:26410]
